Pathway: vitamin B6 metabolic pathway
Species: Mus musculus
Database: Rat Genome Database Pathway Ontology annotations
Description: Those metabolic reactions involving vitamin B6 - a water-soluble vitamin that exists in several forms. Vitamin B6 is required for many enzymatic reactions as the active pyridoxal 5'-phosphate (PLP) form. A number of organisms can carry out de novo synthesis of vitamin B6; humans derive it from diet.
Identifier: PW:0000138
Parent terms: is a metabolic pathway of cofactors, vitamins, nutrients
Evidence codes: IEA electronic annotation; ISO sequence orthology

Genes annotated directly (4):
- Alpl (alkaline phosphatase, liver/bone/kidney): ISO from SMPDB
- Aox2 (aldehyde oxidase 2): IEA from KEGG
- Phospho2 (phosphatase, orphan 2): IEA from KEGG
- Psat1 (phosphoserine aminotransferase 1): IEA from KEGG

Genes annotated directly: IEA from KEGG; ISO from SMPDB (4):
- Pnpo (pyridoxine 5'-phosphate oxidase)
- Pdxk (pyridoxal (pyridoxine, vitamin B6) kinase)
- Aox1 (aldehyde oxidase 1)
- Pdxp (pyridoxal (pyridoxine, vitamin B6) phosphatase)
